L-phenylalanine biosynthesis in Paenibacillus oryzae

Class: Amino-acid biosynthesis. Proteins placed by automatic annotation (unreviewed entries).

Sub-pathway: phenylpyruvate from prephenate
Step 1 of 1: prephenate dehydratase (EC 4.2.1.51). Genes: pheA (A7K91_19075, A0A1A5YP37)
  prephenate + H(+) = 3-phenylpyruvate + CO2 + H2O [RHEA:21648]
